Organism: Populus trichocarpa
Source: MapMan bin assignment (PLAZA 5.0)

Genes assigned to this bin (2):
- LOC7495780 (cytochrome P450 94B3)
- LOC7484471 (cytochrome P450 94B3)

MapMan bin: Phytohormone action > jasmonic acid > conjugation and degradation > jasmonoyl-amino acid hydroxylase
Identifier: 11.7.3.4
Parent bin: Phytohormone action > jasmonic acid > conjugation and degradation
